phylloquinol biosynthesis

Organism: Prunus avium
Source: SweetcherryCyc enzyme list, placed on PMN pathways by enzyme name (computationally predicted pathway/genome database)

Reactions in order:
1. 1,4-dihydroxy-2-naphthoate + an oxidized electron carrier => 2-carboxy-1,4-naphthoquinone + a reduced two electron carrier (RXN-17066)
   no enzyme is linked to this step in the database
2. 2-carboxy-1,4-naphthoquinone + phytyl diphosphate + H+ => demethylphylloquinone + diphosphate + CO2 (EC 2.5.1.130; RXN-7568)
   enzyme: 1,4-dihydroxy-2-naphthoate phytyltransferase, encoded by PAV_SC0001216.1_G010.1.BR, PAV_SC0003218.1_G080.1.MK
3. demethylphylloquinone + NADPH + H+ => demethylphylloquinol + NADP+ (EC 1.6.5.12; RXN-17007)
   enzyme: demethylphylloquinone dehydrogenase, encoded by PAV_SC0000370.1_G410.1.MK, PAV_SC0000627.1_G130.1.MK
4. S-adenosyl-L-methionine + demethylphylloquinol => phylloquinol + S-adenosyl-L-homocysteine + H+ (EC 2.1.1.329; RXN-7569)
   enzyme: demethylphylloquinol methyltransferase, encoded by PAV_CO4020691.1_G010.1.MK, PAV_SC0000029.1_G140.1.MK

Genes (6): PAV_SC0001216.1_G010.1.BR, PAV_SC0003218.1_G080.1.MK, NDC1, PAV_SC0000627.1_G130.1.MK, PAV_CO4020691.1_G010.1.MK, PAV_SC0000029.1_G140.1.MK

Identifier: PWY-5027
Synonyms: vitamin K1 biosynthesis; phylloquinone biosynthesis
Pathway class: Phylloquinol Biosynthesis; Vitamin Biosynthesis
Part of: superpathway of phylloquinol biosynthesis
Linked pathways: 1,4-dihydroxy-2-naphthoate -> 1,4-dihydroxy-2-naphthoate biosynthesis II (plants); chorismate -> chorismate biosynthesis I
Evidence in the reference record: computational

Summary (from the reference record of this pathway):
General background: Phylloquinone (vitamin K1, 2-methyl-3-phytyl-1,4-naphthoquinone) acts as the electron transfer cofactor A1 of photosystem I (PS I) in higher plants and cyanobacteria. In microbial organisms a very similar compound menaquinone (menaquinol-8 biosynthesis) plays an essential role in several anaerobic electron transport systems [PMID 8626063]. The chemical structure of menaquinone (vitamin K2) exhibits a partly unsaturated predominantly C-40 side chain whereas phylloquinone consists of a mostly saturated, C-20 phytyl side chain [PMID 15686525]. The biosynthesis of phylloquinone was studied in detail in the cyanobacteria Synechocystis sp. PCC 6803 and the genes encoding enzymes of this pathway were identified by comparison with genes encoding enzymes of the menaquinone biosynthetic pathway in Escherichia coli [PMID 8626063]. With the isolation and functional confirmation of the homolog genes in Synechocystis encoding for phytyl transferase, 1,4-dihydroxy-2-naphthoate synthase [PMID 10722690], 2-phytyl-1,4-naphthoquinone methyltransferase [PMID 11772039], SHCHC synthase and o-succinylbenzoic acid-CoA synthase most of the enzymatic steps of the phylloquinone bisoynthesis have been determined and proven to be highly identical with those in the menaquinone biosynthesis. The biosynthesis of certain components of the multienzyme complex PS I of cyanobacteria and plants such as phylloquinone have been found to follow analogous routes including corresponding enzymatic activities which reflects the function and phylogenetic origin of PS I in photosynthetic species. About the pathway: The enzymatic steps involved in the biosynthesis of phylloquinone in cyanobacteria and plants are almost identical to the biosynthetic route leading to the microbial complement menaquinone. However, it has been demonstrated in cell suspensions of Galium mollugo that the formation of the key intermediate 1,4-dihydroxy-2-naphtoate (DHNA) preferably occurs via 4-(2'-carboxyphenyl)-4-oxobutyryl CoA. The o-succinylbenzoate CoA ligase catalyzes the attachment of the CoA to the C1 of the side chain of o-succinylbenzoate (OSB), creating the "aliphatic" variant of o-succinylbenzoate-CoA instead of forming the "aromatic" isomer where the CoA ester is attached to the aromatic carboxyl group. The following reaction, the prenylation of DHNA is the discernible step between phylloquinone and menaquinone biosynthesis. The DHNA phytyltransferase catalyzes the attachment of a C-20 phytyl side chain leading to demethylphylloquinone [PMID 15686525], whereas the microbial DHNA octaprenyltransferase attaches a C-40 side chain forming demethylmenaquinone-8. It has been found that phylloquinone is not absolutely required for efficient electron transfer in PS I [PMID 10722690]. In Synechocystis sp. PCC 6803 benzoquinones such as plastoquinone-9, usually acting as secondary electron acceptor in PS II [PMID 11470786] [PMID 15681848] can efficiently replace phylloquinone in the A1-site of PS I as a one-electron cofactor. However, as shown in an Arabidopsis mutant the deficiency of phylloquinone causes distortions in the thylakoid structure of chloroplasts, may abolish PS I and affects the functionality of PS II [PMID 15686525].
